EMBL GEMs Maribacter stanieri DSM 19891: TCA cycle
Organism: Maribacter stanieri DSM 19891
3 reactions and 3 genes.
The model file names no subsystems; reactions are grouped by the subsystem or pathway that their identifiers have in BiGG, VMH, KEGG or MetaCyc, so a group may be only a fragment of its pathway.

- ATP + Bicarbonate + Pyruvate -> ADP + H+ + Oxaloacetate + Phosphate in the cytosol. Pyruvate carboxylase (EC 6.4.1.1), encoded by BM296_RS04960.
- Nicotinamide adenine dinucleotide + Dihydrolipoamide -> H+ + Nicotinamide adenine dinucleotide - reduced + Lipoamide in the cytosol. Pyruvate dehydrogenase (dihydrolipoamide dehydrogenase) reversible (EC 1.8.1.4), encoded by lpdA or lpdA.
- 2-Oxoglutarate + H+ + Lipoamide <-> CO2 + S Succinyldihydrolipoamide in the cytosol. Oxoglutarate dehydrogenase (lipoamide) (EC 1.2.4.2), encoded by BM296_RS06330.